A KEGG organism pathway
Organism: Nostocoides sp. HKS02 (Prokaryotes > Bacteria > Actinomycetota > Nostocoides)
The steps and any description are KEGG's general ones. This genome's genes are matched to them by orthology.

## Reactions
* L-Aspartate => 4-Phospho-L-aspartate. ATP + L-Aspartate <=> ADP + 4-Phospho-L-aspartate (R00480, EC 2.7.2.4). Catalysed by aspartate kinase: GKE56_11860.
* Sulfate => Adenylyl sulfate. ATP + Sulfate <=> Diphosphate + Adenylyl sulfate (R00529, EC 2.7.7.4). Catalysed by sulfate adenylyltransferase subunit 1: GKE56_04205; sulfate adenylyltransferase subunit 2: cysD (GKE56_04200).
* Pyruvate + L-Aspartate 4-semialdehyde => (2S,4S)-4-Hydroxy-2,3,4,5-tetrahydrodipicolinate. L-Aspartate 4-semialdehyde + Pyruvate <=> (2S,4S)-4-Hydroxy-2,3,4,5-tetrahydrodipicolinate + H2O (R10147, EC 4.3.3.7). Catalysed by 4-hydroxy-tetrahydrodipicolinate synthase: dapA (GKE56_02380).
* (2S,4S)-4-Hydroxy-2,3,4,5-tetrahydrodipicolinate => 2,3,4,5-Tetrahydrodipicolinate. 2,3,4,5-Tetrahydrodipicolinate + NAD+ + H2O <=> (2S,4S)-4-Hydroxy-2,3,4,5-tetrahydrodipicolinate + NADH + H+ (R04198, EC 1.17.1.8). Catalysed by 4-hydroxy-tetrahydrodipicolinate reductase: GKE56_02320.
* (2S,4S)-4-Hydroxy-2,3,4,5-tetrahydrodipicolinate => 2,3,4,5-Tetrahydrodipicolinate. 2,3,4,5-Tetrahydrodipicolinate + NADP+ + H2O <=> (2S,4S)-4-Hydroxy-2,3,4,5-tetrahydrodipicolinate + NADPH + H+ (R04199, EC 1.17.1.8). Catalysed by 4-hydroxy-tetrahydrodipicolinate reductase: GKE56_02320.

## Other genes on the map
* GKE56_02640: aspartate-semialdehyde dehydrogenase [K00133; EC 1.2.1.11]
* GKE56_11855: aspartate-semialdehyde dehydrogenase [K00133; EC 1.2.1.11]

This pathway is Monobactam biosynthesis - Nostocoides sp. HKS02.
KEGG pathway teh00261
Class: Metabolism > Biosynthesis of other secondary metabolites

Monobactams are beta-lactam antibiotics containing a monocyclic beta-lactam nucleus, which is structurally different from penicillin and cephalosporin core structures with another fused ring. This diagram shows biosynthesis of nocardicin A, a naturally occurring monobactam, via the pentapeptide formed by condensation of L-4-hydroxyphenylglycine (L-pHPG), L-arginine and L-serine. Other naturally occurring monobactams are also shown but the biosynthetic pathway is not yet fully characterized. Sulfazecin and other 3-aminomonobactamic acid derivatives are derived from serine or threonine, and tabtoxinine-beta-lactam is a phytotoxin. Aztreonam, a synthetic monobactam originally isolated as SQ 26,180 from Chromobacterium violaceum, is the first clinically used monobactam.
